MapMan bin: Multi-process regulation > circadian clock system > evening element regulation > transcriptional co-activator (LNK)
Species: Oryza sativa Japonica Group
Database: MapMan bin assignment (MapMan store resource 541)
Identifier: 27.1.6.1
Parent bin: Multi-process regulation > circadian clock system > evening element regulation

Genes assigned to this bin (2):
- LOC4324539 (protein LNK2)
- LOC4333004 (protein LNK1)
